MapMan bin: Photosynthesis > photophosphorylation > photosystem I > PS-I complex > apoprotein component PsaA
Species: Punica granatum
Database: MapMan bin assignment (PLAZA 5.0)
Identifier: 1.1.4.2.1
Parent bin: Photosynthesis > photophosphorylation > photosystem I > PS-I complex

Genes assigned to this bin (1):
- PGR111G0058
